# Other glycan degradation - Edwardsiella tarda
KEGG pathway etd00511
Organism: Edwardsiella tarda (Prokaryotes > Bacteria > Enterobacteria > Edwardsiella)
Genes are placed on KEGG's reference pathway by orthology. The organism may not use every step.
Class: Metabolism > Glycan biosynthesis and metabolism

[Genes]
ETAF_1161: sialidase [K01186; EC 3.2.1.18]
ETAF_2352: Beta-hexosaminidase [K12373; EC 3.2.1.52]
ETAF_1752: Beta-galactosidase/beta-glucuronidase [K01192; EC 3.2.1.25]
